A KEGG organism pathway
Organism: Corynebacterium mustelae (Prokaryotes > Bacteria > Actinomycetota > Corynebacterium)
Projected from a reference pathway through KEGG orthologs, so not all of it need apply to this organism.

Reaction sequence 1 (genes listed for only part of it):
1. L-Glutamate => 4-Aminobutanoate. Reaction R00261. No gene is listed for this step.
2. 4-Aminobutanoate <=> Succinate semialdehyde. 4-Aminobutanoate + 2-Oxoglutarate <=> Succinate semialdehyde + L-Glutamate (R01648, EC 2.6.1.19). Catalysed by 4-aminobutyrate aminotransferase / (S)-3-amino-2-methylpropionate transaminase / 5-aminovalerate transaminase: gabT (CMUST_11915).
3. Succinate semialdehyde => Succinate. Succinate semialdehyde + NAD+ + H2O <=> Succinate + NADH + H+ (R00713, EC 1.2.1.16). Catalysed by succinate-semialdehyde dehydrogenase / glutarate-semialdehyde dehydrogenase: gabD2 (CMUST_01575), gapD (CMUST_11920). Alternatively: Succinate semialdehyde + NADP+ + H2O <=> Succinate + NADPH + H+ (R00714, EC 1.2.1.16, 1.2.1.79). Catalysed by succinate-semialdehyde dehydrogenase / glutarate-semialdehyde dehydrogenase: gabD2, gapD.

Further reactions:
  Acetyl-CoA <=> Acetoacetyl-CoA. 2 Acetyl-CoA <=> CoA + Acetoacetyl-CoA (R00238, EC 2.3.1.9). Catalysed by acetyl-CoA C-acetyltransferase: CMUST_05230, phbA (CMUST_11995).
  Acetoacetate <=> Acetoacetyl-CoA. Succinyl-CoA + Acetoacetate <=> Succinate + Acetoacetyl-CoA (R00410, EC 2.8.3.5). Catalysed by 3-oxoacid CoA-transferase: Oxct1 (CMUST_12010).
  Succinate <=> Fumarate. Quinone + Succinate <=> Hydroquinone + Fumarate (R02164, EC 1.3.5.1). Catalysed by succinate dehydrogenase flavoprotein subunit: sdhA (CMUST_01450); succinate dehydrogenase iron-sulfur subunit: CMUST_01455; succinate dehydrogenase cytochrome b subunit: sdhB (CMUST_01445).
  Pyruvate => Acetyl-CoA. Acetyl-CoA + Formate <=> CoA + Pyruvate (R00212, EC 2.3.1.54). Catalysed by formate C-acetyltransferase: pflB (CMUST_07435).
  Pyruvate => (S)-2-Acetolactate. (S)-2-Acetolactate + CO2 <=> 2 Pyruvate (R00226, EC 2.2.1.6). Catalysed by acetolactate synthase I/II/III large subunit: ilvB (CMUST_06990); acetolactate synthase I/III small subunit: ilvH (CMUST_06995).
  Butanal => Butanoyl-CoA. Butanal + CoA + NAD+ <=> Butanoyl-CoA + NADH + H+ (R01172, EC 1.2.1.10). Catalysed by acetaldehyde dehydrogenase: CMUST_15065.
  Crotonoyl-CoA <=> (S)-3-Hydroxybutanoyl-CoA. (S)-3-Hydroxybutanoyl-CoA <=> Crotonoyl-CoA + H2O (R03026, EC 4.2.1.17). Catalysed by enoyl-CoA hydratase: fadB1 (CMUST_05250).
  (S)-3-Hydroxybutanoyl-CoA <=> Acetoacetyl-CoA. (S)-3-Hydroxybutanoyl-CoA + NAD+ <=> Acetoacetyl-CoA + NADH + H+ (R01975, EC 1.1.1.35). Catalysed by 3-hydroxyacyl-CoA dehydrogenase: CMUST_11990.
  Succinyl-CoA <=> Succinate. Succinyl-CoA + Acetate <=> Acetyl-CoA + Succinate (R10343, EC 2.8.3.18). Catalysed by succinyl-CoA:acetate CoA-transferase: cat1 (CMUST_12890).

The pathway described above: Butanoate metabolism - Corynebacterium mustelae
KEGG pathway cmv00650
Class: Metabolism > Carbohydrate metabolism
